diphthamide biosynthesis I (archaea)

Organism: Zea mays CML69
Source: MaizeGDB_E2P2_CML69 E2P2 pathway table (computationally predicted pathway/genome database)

Identifier: PWY-6482
Pathway class: Modification of Amino Acid Within Proteins
Evidence in the reference record: computational

Summary (from the reference record of this pathway):
Summary from MetaCyc:

Diphthamide is a unique posttranslationally modified histidine residue found only in translation elongation factor 2 (eEF-2). This factor is found in archaebacteria and in all eukaryotes, but not in eubacteria, and is conserved from archaebacteria to humans. The role of diphthamide is still not understood. Mutants defective in its biosynthesis are viable in yeast, but mutant mice are retarded in growth and development, and almost always die before birth [PMID 16648478, 18765564]. A potential role of diphthamide may be to protect ribosomes fom ribosome-inactivating proteins (such as ricin), which are widely distributed in nature [PMID 18460012].

The conversion of L-histidine to Diphthamide is a complex process. It starts by the transfer of a 3-amino-3-carboxypropyl moiety from S-adenosyl-L-methionine. Four different genes of Saccharomyces cerevisiae have been shown to be required for this step. Three of these genes, G-11954, G-11955 and G-11956, are believed to form a 2-(3-amino-3-carboxypropyl)histidine synthase complex [PMID 8406038, 15485916]. The fourth gene, G3O-31725, is similar to DnaJ-type chaperones, and is assumed to be responsible for the proper folding of one or more of the other DPH proteins [PMID 15485916].

The next step, catalyzed by the G-11958-encoded diphthine synthase, is the transfer of three methyl groups, donated by three molecules of S-adenosyl-L-methionine, to form a diphtine residue [PMID 1508200]. The last step is the amidation of diphtine to diphthamide, catalyzed by the G-15503-encoded diphthine—ammonia ligase [PMID 23169644].

Diphthamide serves as the target for two important bacterial toxins - the diphtheria toxin (DT) and the Pseudomonas endotoxin A. Both toxins catalyze the transfer of ADP-D-ribose from NAD+ to a diphthamide-[translation elongation factor 2] on eEF-2, inactivating it and halting cellular protein synthesis, causing cell death [PMID 15485916]. By targeting this unique modified amino acid which does not exist in bacteria, these pathogens are able to shut down the eukaryotic protein synthesis machinery without jeopardizing their own system.

Reaction steps:
1. S-adenosyl-L-methionine + an L-histidine-[translation elongation factor 2] => a 2-[(3S)-3-amino-3-carboxypropyl]-L-histidine-[translation elongation factor 2] + S-methyl-5'-thioadenosine + H+ (EC 2.5.1.108; RXN-11371)
   enzyme: 2-(3-amino-3-carboxypropyl)histidine synthase, encoded by Zm00020ab064650, Zm00020ab262230, Zm00020ab279180, Zm00020ab394590
2. 3 S-adenosyl-L-methionine + a 2-[(3S)-3-amino-3-carboxypropyl]-L-histidine-[translation elongation factor 2] => a diphthine-[translation elongation factor 2] + 3 S-adenosyl-L-homocysteine + 3 H+ (EC 2.1.1.98; RXN-14326)
   no enzyme is linked to this step in the database
3. a diphthine-[translation elongation factor 2] + ammonium + ATP => H+ + a diphthamide-[translation elongation factor 2] + AMP + diphosphate (EC 6.3.1.14; DIPHTINE--AMMONIA-LIGASE-RXN)
   enzyme: diphthine--ammonia ligase, encoded by Zm00020ab261920

Genes (5): Zm00020ab064650, Zm00020ab262230, Zm00020ab279180, Zm00020ab394590, Zm00020ab261920
